A KEGG organism pathway
Organism: Carettochelys insculpta (pitted-shelled turtle) (Eukaryotes > Animals > Reptiles > Testudines)
Genes are placed on KEGG's reference pathway by orthology. The organism may not use every step.
Only part of this genome's gene assignments is listed here.

Interactions and regulation (reference wiring, genes placed by orthology):
  Key: -> activation, -| inhibition, => induced expression, =| repressed expression, --- binding, -+- dissociation, ..> indirect effect, -/- lost interaction, ... state change.
  NFS1 -> TST/MPST
  TST/MPST -> MOCS3
  CTU1 -> CTU2
  NFS1 -> MOCS3
  URM1 -> MOCS3
  142013771 [MOCS2B] --- MOCS3; MOCS2

Genes:
  TST (142007271): (RefSeq) thiosulfate sulfurtransferase [K01011; EC 2.8.1.1, 2.8.1.2]
  MPST (142007272): (RefSeq) 3-mercaptopyruvate sulfurtransferase [K01011; EC 2.8.1.1, 2.8.1.2]
  142013771: molybdopterin synthase catalytic subunit-like [K03635; EC 2.8.1.12]
  NFS1 (142022407): (RefSeq) cysteine desulfurase [K04487; EC 2.8.1.7]
  MOCS3 (142021969): (RefSeq) adenylyltransferase and sulfurtransferase MOCS3 [K11996; EC 2.7.7.80, 2.8.1.11]
  URM1 (142024035): ubiquitin related modifier 1 [K12161]
  CTU1 (142003548): cytoplasmic tRNA 2-thiolation protein 1 [K14168; EC 2.7.7.-]
  CTU2 (142020906): cytoplasmic tRNA 2-thiolation protein 2 [K14169]
  MOCS2 (142013772): molybdopterin synthase sulfur carrier subunit [K21232]

This pathway is Sulfur relay system - Carettochelys insculpta (pitted-shelled turtle).
KEGG pathway ciz04122
Class: Genetic Information Processing > Folding, sorting and degradation
